# Cylindrospermopsis curvispora GIHE-G1

Carbohydrate-active enzymes of this genome, by CAZy family (locus or protein name [GenBank protein]).
Taxonomy ID: 2666332
Lineage: cellular organisms; Bacteria; Bacillati; Cyanobacteriota/Melainabacteria group; Cyanobacteriota; Cyanophyceae; Nostocales; Aphanizomenonaceae; Raphidiopsis; Raphidiopsis curvispora
Glycoside Hydrolases (GH) in 16 proteins; GlycosylTransferases (GT) in 69 proteins; Polysaccharide Lyases (PL) in 1 proteins; Carbohydrate Esterases (CE) in 3 proteins; Carbohydrate-Binding Modules (CBM) in 2 proteins

GH3 (1): IAR63_05375 (NagZ) [QNP30466.1]
GH13 (3): IAR63_03080 [QNP31094.1]; IAR63_10155 [QNP28298.1]; IAR63_16610 [QNP29418.1]
GH23 (1): IAR63_12075 [QNP28636.1]
GH38 (1): IAR63_05570 [QNP30499.1]
GH57 (3): IAR63_11585 [QNP28549.1]; IAR63_13025 [QNP28802.1]; IAR63_05145 [QNP30426.1]
GH77 (1): IAR63_07560 (MalQ) [QNP30832.1]
GH100 (1): IAR63_09120 [QNP28117.1]
GH102 (2): IAR63_06135 [QNP30596.1]; IAR63_11870 [QNP28599.1]
GH116 (1): IAR63_00195 [QNP29608.1]
GHnc (1): IAR63_01210 [QNP29781.1]
GT1 (2): IAR63_12645 [QNP28731.1]; IAR63_16525 [QNP29402.1]
GT2 (23): IAR63_02315 [QNP29948.1]; IAR63_13890 [QNP28936.1]; IAR63_16405 [QNP29379.1]; IAR63_02510 [QNP29981.1]; IAR63_02845 [QNP30037.1]; IAR63_16390 [QNP29376.1]; IAR63_17010 (fragment) [QNP29489.1]; IAR63_14645 [QNP29071.1]; IAR63_05300 [QNP30454.1]; IAR63_13905 [QNP28939.1]; IAR63_15120 [QNP29153.1]; IAR63_09965 [QNP28266.1]; IAR63_16395 [QNP29377.1]; IAR63_12385 [QNP28693.1]; IAR63_13510 [QNP28875.1]; IAR63_00240 [QNP29617.1]; IAR63_06355 [QNP30636.1]; IAR63_02320 [QNP29949.1]; IAR63_00290 [QNP29626.1]; IAR63_00300 [QNP29628.1]; IAR63_02325 (fragment) [QNP29950.1]; IAR63_02520 (fragment) [QNP29983.1]; IAR63_16555 [QNP29407.1]
GT4 (20): IAR63_16765 [QNP31315.1]; IAR63_00295 [QNP29627.1]; IAR63_07600 [QNP30840.1]; IAR63_02835 [QNP30035.1]; IAR63_12685 [QNP28739.1]; IAR63_00745 [QNP29706.1]; IAR63_00620 [QNP31041.1]; IAR63_04295 [QNP30290.1]; IAR63_02340 [QNP29953.1]; IAR63_02050 [QNP29906.1]; IAR63_02020 (fragment) [QNP29901.1]; IAR63_07595 [QNP30839.1]; IAR63_16385 [QNP29375.1]; IAR63_02310 [QNP29947.1]; IAR63_08775 [QNP28059.1]; IAR63_00260 [QNP29620.1]; IAR63_02840 [QNP30036.1]; IAR63_14170 [QNP28985.1]; IAR63_00315 [QNP29631.1]; IAR63_11505 [QNP28536.1]
GT5 (2): IAR63_12970 (GlgA) [QNP28791.1]; IAR63_15800 (GlgA) [QNP29279.1]
GT9 (1): IAR63_01430 [QNP29815.1]
GT11 (2): IAR63_02075 [QNP29911.1]; IAR63_02105 [QNP29917.1]
GT19 (1): IAR63_00970 (LpxB) [QNP29746.1]
GT26 (1): IAR63_16050 [QNP29327.1]
GT28 (1): IAR63_16480 (MurG) [QNP29393.1]
GT32 (1): IAR63_16570 [QNP29410.1]
GT35 (1): IAR63_05860 (GlgP) [QNP30547.1]
GT39 (1): IAR63_05205 [QNP30436.1]
GT51 (3): IAR63_04845 [QNP30379.1]; IAR63_02965 [QNP30058.1]; IAR63_01615 [QNP29845.1]
GT119 (2): IAR63_00450 (RodA) [QNP29654.1]; IAR63_17445 [QNP29568.1]
GT121 (1): IAR63_11415 (IctB) [QNP28520.1]
GTnc (7): IAR63_02405 (PseG) [QNP29964.1]; IAR63_11510 [QNP28537.1]; IAR63_15095 [QNP29150.1]; IAR63_02055 [QNP29907.1]; IAR63_13845 [QNP28927.1]; IAR63_15105 [QNP29151.1]; IAR63_02130 [QNP29920.1]
PL12 (1): IAR63_02015 [QNP29900.1]
CE4 (1): IAR63_15130 [QNP29155.1]
CE9 (1): IAR63_15755 (NagA) [QNP29271.1]
CE11 (1): IAR63_00955 [QNP29743.1]
CBM48+GH13 (1): IAR63_13455 (GlgB) [QNP28869.1]
CBM50 (1): IAR63_05025 [QNP30407.1]